Organism: Chenopodium quinoa
Source: MapMan bin assignment (MapMan store resource 546)

Genes assigned to this bin (2):
- aur62011120-ra
- aur62013371-ra

MapMan bin: Protein biosynthesis > ribosome biogenesis > large ribosomal subunit (LSU) > LSU processome > pre-60S ribosomal subunit nuclear assembly > ARPF2-ARRS1 assembly complex > component ARRS1
Identifier: 17.1.2.2.1.11.2
Parent bin: Protein biosynthesis > ribosome biogenesis > large ribosomal subunit (LSU) > LSU processome > pre-60S ribosomal subunit nuclear assembly > ARPF2-ARRS1 assembly complex
